# Xylene degradation - Microcella alkaliphila
KEGG pathway malk00622
Organism: Microcella alkaliphila (Prokaryotes > Bacteria > Actinomycetota > Microcella)
Projected from a reference pathway through KEGG orthologs, so not all of it need apply to this organism.
Class: Metabolism > Xenobiotics biodegradation and metabolism

Reactions:
- 4-Methylcatechol => 2-Hydroxy-5-methyl-cis,cis-muconic semialdehyde. 4-Methylcatechol + Oxygen <=> 2-Hydroxy-5-methyl-cis,cis-muconic semialdehyde (R05295, EC 1.13.11.2). Catalysed by catechol 2,3-dioxygenase: MalAC0309_0033.
- 2,3-Dihydroxytoluene => 2-Hydroxy-6-keto-2,4-heptadienoate. 2,3-Dihydroxytoluene + Oxygen <=> 2-Hydroxy-6-keto-2,4-heptadienoate (R04089, EC 1.13.11.2). Catalysed by catechol 2,3-dioxygenase: MalAC0309_0033.
